LPERR09G09240 targets (part 2 of 2)
Leersia perrieri, PlantRegMap

Method: promoter motif matches that lie in conserved elements or pass the FunTFBS conservation filter

Targets with a motif in a conserved element, continued:
LPERR07G02760, LPERR03G34120, LPERR01G25840, LPERR09G13870, LPERR05G18850, LPERR08G13690, LPERR02G21500, LPERR08G07780, LPERR06G05870, LPERR06G17230, LPERR04G18570, LPERR11G04740, LPERR01G35500, LPERR01G16420, LPERR05G16880, LPERR06G22860, LPERR03G10800, LPERR07G19610, LPERR03G06760, LPERR05G23250, LPERR05G02860, LPERR05G01750, LPERR10G00440, LPERR08G19160, LPERR01G10490,
LPERR03G26220, LPERR03G33800, LPERR05G16870, LPERR08G13300, LPERR04G13110, LPERR01G33030, LPERR07G09430, LPERR08G15830, LPERR08G15250, LPERR01G29730, LPERR08G15100, LPERR04G14830, LPERR09G07070, LPERR12G03790, LPERR11G00320, LPERR06G11430, LPERR02G20200, LPERR06G04760, LPERR02G29300, LPERR05G14060, LPERR04G23300, LPERR05G19760, LPERR03G12570, LIP1, LPERR05G21300,
LPERR07G03410, LPERR03G23050, LPERR03G02190, LPERR02G27360, LPERR12G03810, LPERR07G07570, LPERR05G22130, LPERR04G03660, LPERR02G15380, LPERR03G33190, LPERR01G30570, LPERR01G06590, LPERR01G01670, LPERR04G18150, LPERR04G07880, LPERR07G09670, LPERR04G09400, LPERR03G06540, LPERR02G12050, LPERR03G28000, LPERR03G09650, LPERR03G03270, LPERR06G06370, LPERR02G27300, LPERR03G10300,
LPERR01G31120, LPERR02G06390, LPERR02G00140, LPERR01G33250, LPERR06G15040, LPERR02G30640, LPERR07G22590, LPERR03G21600, LPERR01G01680, LPERR01G34790, LPERR06G03600, LPERR02G26910, LPERR05G18450, LPERR03G02920, LPERR06G15720, LPERR04G11950, LPERR03G08980, LPERR07G03520, EPlLPEG00000001161, LPERR03G05910, LPERR03G25760, LPERR02G30880, LPERR04G10350, LPERR01G28110, LPERR03G13530,
LPERR03G35750, LPERR07G18490, LPERR04G08700, LPERR01G36810, LPERR11G03870, LPERR02G06060, LPERR02G30870, LPERR08G17100, LPERR04G11930, LPERR02G15600, LPERR01G20920, LPERR02G28800, LPERR02G22020, LPERR07G19710, LPERR03G06560, LPERR04G07470, LPERR09G15450, LPERR09G13950, LPERR06G17500, LPERR10G15710, LPERR05G22960, LPERR06G01530, LPERR04G11670, LPERR05G03920, LPERR01G28000,
LPERR02G24140, LPERR02G27640, LPERR02G16500, LPERR12G08030, LPERR05G17910, LPERR01G17110, LPERR01G03900, LPERR05G09390, LPERR06G00900, LPERR07G19130, LPERR03G21640, LPERR02G28430, LPERR01G19760, LPERR05G10030, LPERR02G30550, LPERR01G39250, LPERR12G03950, LPERR03G07360, EPlLPEG00000001509, LPERR03G30220, LPERR10G11550, LPERR12G10590, LPERR07G04890, LPERR04G05180, LPERR05G20050,
LPERR03G23720, LPERR09G13080, LPERR01G23760, LPERR07G09480, LPERR12G04330, LPERR09G06050, LPERR01G14260, LPERR02G18840, LPERR08G14990, LPERR01G03710, LPERR01G29790, LPERR10G13510, LPERR05G21120, LPERR03G32300, LPERR11G01520, LPERR09G12970, LPERR05G22890, EPlLPEG00000001922, LPERR05G12130, LPERR06G22160, LPERR03G28110, LPERR12G02270, LPERR05G13730, LPERR08G16330, LPERR04G09940,
LPERR04G22850, LPERR03G29660, LPERR09G03040, LPERR02G04130, LPERR04G24020, LPERR07G17720, LPERR07G04220, LPERR12G08800, LPERR02G10430, LPERR04G03870, LPERR03G15330, LPERR01G27490, LPERR05G04630, LPERR06G21630, LPERR09G13810, LPERR03G32750, LPERR07G11650, LPERR06G07340, LPERR07G12260, LPERR06G04430, LPERR12G11850, LPERR01G35310, LPERR01G31230, LPERR08G18230, LPERR07G16540,
LPERR02G03630, LPERR01G22860, LPERR08G20710, LPERR02G16440, LPERR05G10260, LPERR12G04300, LPERR07G05240, LPERR01G33470, LPERR09G13200, LPERR01G04460, LPERR01G08090, LPERR03G15860, LPERR10G13890, LPERR05G02240, LPERR09G11600, LPERR11G12400, LPERR06G07440, LPERR01G34800, LPERR04G11860, LPERR02G15930, LPERR11G02990, LPERR02G02040, LPERR03G02670, LPERR03G31510, LPERR01G05480,
LPERR02G16430, LPERR02G01530, LPERR02G14090, LPERR02G08150, LPERR03G32550, LPERR02G29470, LPERR08G13360, LPERR01G15400, LPERR04G10950, LPERR01G26490, LPERR10G09220, LPERR01G38240, LPERR03G25300, EPlLPEG00000001829, LPERR02G19700, LPERR04G14420, LPERR02G17040, LPERR03G05290, LPERR08G00990, LPERR12G01870, LPERR02G13300, LPERR05G03740, LPERR02G17920, LPERR04G22790, LPERR03G31890,
LPERR08G12750, LPERR03G24530, LPERR01G25870, EPlLPEG00000001383, LPERR02G21450, LPERR02G06920, LPERR05G21740, LPERR07G19070, LPERR03G27420, LPERR08G01000, LPERR03G15840, LPERR08G10820, LPERR09G13220, LPERR12G00960, LPERR06G20990, LPERR03G22480, LPERR06G10860, LPERR08G05660, LPERR04G20280, LPERR02G04520, LPERR05G13310, LPERR06G02230, LPERR03G35250, LPERR01G08640, LPERR12G14600,
LPERR11G18410, LPERR12G12100, EPlLPEG00000001470, LPERR12G05690, LPERR01G04750, LPERR08G04020, LPERR02G18940, LPERR03G29120, LPERR03G05170, LPERR01G32170, LPERR09G00020, LPERR02G19220, LPERR12G13220, LPERR06G17330, LPERR01G29510, LPERR03G29900, LPERR01G24410, LPERR02G26120, LPERR07G16120, LPERR02G29280, LPERR11G11530, LPERR03G34540, LPERR03G30250, LPERR03G05080, LPERR01G02350,
LPERR11G10810, LPERR03G00630, LPERR01G06040, LPERR01G32300, LPERR06G08250, LPERR09G09570, LPERR04G16460, LPERR07G15580, LPERR07G05530, LPERR08G03030, LPERR02G00100, LPERR06G06290, LPERR03G15080, LPERR05G21290, LPERR11G11520, LPERR07G19660, LPERR03G10230, LPERR04G17110, EPlLPEG00000000962, LPERR12G03850, LPERR01G39460, LPERR05G15180, LPERR01G26320, LPERR01G16500, LPERR02G06900,
LPERR02G30080, LPERR09G00570, LPERR02G24730, LPERR11G08490, LPERR07G14030, LPERR01G16750, LPERR11G01620, LPERR02G27450, LPERR08G20780, LPERR11G05130, LPERR04G15150, LPERR06G04110, LPERR08G03590, LPERR02G22080, LPERR08G16280, LPERR11G17380, LPERR03G05900, LPERR07G23350, LPERR02G30920, LPERR06G04700, LPERR01G35980, LPERR12G10340, LPERR04G11200, LPERR07G18620, LPERR07G21300,
LPERR05G17750, LPERR03G35070, LPERR11G12770, LPERR01G37410, LPERR11G04300, LPERR01G16110, LPERR08G11290, LPERR01G07680, LPERR06G14560, LPERR01G34380, LPERR06G21850, LPERR09G09760, LPERR04G15900, LPERR07G18470, LPERR02G03520, LPERR04G03440, LPERR01G35250, LPERR04G08300, LPERR02G09670, LPERR03G34340, LPERR04G14770, LPERR02G21790, LPERR02G08490, LPERR09G11990, LPERR06G21840,
LPERR09G08230, LPERR05G15120, LPERR08G12300, LPERR02G29850, LPERR03G23670, LPERR03G06490, LPERR11G15580, LPERR05G15820, LPERR07G23880, LPERR02G15940, LPERR03G23130, LPERR11G08750, LPERR02G05460, LPERR05G18940, LPERR04G13230, LPERR06G01450, LPERR01G08310, LPERR06G19080, LPERR11G09770, LPERR04G06970, LPERR02G10610, LPERR01G33700, LPERR01G35180, EPlLPEG00000000233, EPlLPEG00000001012,
LPERR06G15580, LPERR07G19670, LPERR05G04500, LPERR08G11720, LPERR06G22870, LPERR01G08300, LPERR01G10430, LPERR12G02760, LPERR11G10560, LPERR12G13910, COQ3, LPERR02G09660, LPERR01G34880, LPERR01G07420, LPERR06G16880, LPERR02G11760, LPERR03G25690, LPERR01G26070, LPERR03G16130, LPERR01G17020, LPERR02G03910, LPERR02G31610, LPERR01G21320, LPERR12G00200, LPERR03G34020,
LPERR06G00700, LPERR01G29650, LPERR03G20030, LPERR08G04430, LPERR02G06420, LPERR01G05850, LPERR02G14220, LPERR11G20240, LPERR06G04860, LPERR01G37570, LPERR08G19350, LPERR02G02200, LPERR02G08730, LPERR03G15010, LPERR06G03300, LPERR12G14860, LPERR07G09930, LPERR01G21790, LPERR03G11200, LPERR07G22680, LPERR01G35210, LPERR05G16950, LPERR02G29010, LPERR06G02700, LPERR06G17930,
LPERR12G02930, LPERR09G07610, LPERR05G12550, LPERR06G08350, LPERR03G25900, LPERR01G18770, LPERR06G12770, LPERR11G12740, LPERR05G12070, LPERR02G17120, LPERR01G09160, LPERR03G33390, EPlLPEG00000000225, LPERR12G11080, LPERR01G23230, LPERR10G14840, LPERR03G11560, LPERR05G20700, LPERR10G09240, LPERR09G13570, LPERR06G05170, LPERR03G08520, LPERR04G06890, EPlLPEG00000001935, LPERR06G10870,
LPERR07G08190, LPERR02G11650, LPERR02G29090, LPERR07G14050, LPERR12G06930, LPERR02G03200, LPERR02G19820, LPERR07G18590, LPERR09G14160, LPERR10G11700, LPERR09G07860, EPlLPEG00000001052, LPERR03G22530, LPERR03G32050, LPERR09G00070, LPERR01G23170, LPERR02G00390, LPERR12G08290, LPERR01G05870, LPERR03G27810, LPERR03G28850, LPERR08G14670, LPERR09G03500, LPERR03G14800, LPERR01G37400,
LPERR01G26660, LPERR11G15090, LPERR01G08020, LPERR02G27000, LPERR02G01240, LPERR01G26730, LPERR07G06710, LPERR06G05040, LPERR04G22660, LPERR12G13380, LPERR08G17040, LPERR02G23050, LPERR03G14980, LPERR03G16240, LPERR10G04420, LPERR12G11780, LPERR02G19120, LPERR06G08210, LPERR11G02770, LPERR04G14800, LPERR01G37250, LPERR12G15370, LPERR08G12050, LPERR03G35230, LPERR10G11030,
LPERR05G12220, LPERR03G08360, LPERR05G08600, LPERR04G24880, LPERR08G09010, LPERR01G10410, LPERR02G11890, LPERR03G08960, LPERR07G01660, LPERR08G00460, LPERR02G29970, LPERR08G20450, LPERR08G11220, LPERR07G03770, LPERR02G21860, LPERR01G03010, LPERR07G09190, LPERR10G03250, LPERR01G07380, LPERR10G14830, LPERR03G07670, LPERR03G00470, LPERR02G12870, LPERR01G35480, LPERR05G10120,
LPERR03G28170, LPERR07G21290, LPERR01G38510, LPERR06G08910, LPERR01G14710, LPERR01G06030, LPERR03G02540, LPERR10G08440, LPERR01G23470, LPERR07G21270, LPERR01G05510, LPERR04G07370, LPERR05G06730, LPERR03G35190, LPERR06G08220, LPERR05G13560, LPERR05G20310, LPERR07G15050, LPERR01G09290, LPERR08G12720, LPERR06G08290, LPERR12G04560, LPERR03G19690, LPERR02G12040, LPERR10G07010,
LPERR03G17360, LPERR07G17940, LPERR04G21970, LPERR07G02620, LPERR02G29780, LPERR02G03310, LPERR03G16610, LPERR03G14570, LPERR08G15820, LPERR03G07650, LPERR01G29480, LPERR09G10720, LPERR06G17850, LPERR01G02300, LPERR01G39050, LPERR01G03730, LPERR01G16450, LPERR07G20310, LPERR07G07030, LPERR05G12560, LPERR04G07190, LPERR03G28320, LPERR02G24740, LPERR11G00900, LPERR02G01580,
LPERR03G23690, LPERR01G16560, LPERR01G31480, LPERR04G22820, LPERR10G07150, LPERR02G02000, LPERR05G23210, LPERR10G13460, LPERR07G22470, LPERR01G29520, LPERR05G20510, LPERR06G22740, LPERR06G02130, LPERR08G01790, LPERR12G04920, LPERR05G07980, LPERR03G23010, LPERR08G07500, LPERR03G32590, LPERR03G22470, LPERR02G06850, LPERR06G22810, LPERR02G10370, LPERR04G08390, LPERR10G09270,
LPERR03G16920, LPERR01G35600, LPERR05G21090, LPERR08G19620, LPERR03G33530, LPERR01G17810, LPERR12G02750, LPERR08G20220, LPERR01G09830, LPERR02G12090, LPERR09G00560, LPERR02G29220, LPERR02G00560, LPERR02G01540, LPERR12G04990, LPERR10G03630, LPERR08G19240, LPERR12G14260, LPERR09G00860, LPERR02G13660, LPERR04G12580, LPERR03G33670, LPERR01G03070, LPERR04G11570, LPERR07G07510,
LPERR03G27980, LPERR01G22980, LPERR03G32410, LPERR02G21970, LSM4, LPERR06G01910, LPERR06G04790, LPERR07G15570, LPERR01G31940, LPERR09G12560, LPERR04G20510, LPERR05G14810, LPERR06G23720, LPERR01G36610, LPERR01G31840, LPERR03G04910, LPERR02G30570, LPERR04G22420, LPERR04G14140, LPERR04G05750, LPERR03G28390, LPERR10G14860, LPERR05G12260, LPERR02G05590, LPERR07G19460,
LPERR07G06980, LPERR09G10700, LPERR04G06600, LPERR08G17470, LPERR04G10730, NBP35, LPERR09G05450, LPERR08G11980, LPERR01G16340, LPERR08G08640, LPERR08G09040, LPERR03G19780, LPERR03G12320, LPERR04G12770, MLO, LPERR05G00790, LPERR03G04530, LPERR10G09970, LPERR02G19880, LPERR01G24970, LPERR07G10210, LPERR07G04440, LPERR02G06240, LPERR04G11660, LPERR03G04420,
LPERR04G08640, LPERR05G21730, LPERR05G03210, LPERR01G26840, LPERR07G18100, LPERR05G07120, LPERR12G11700, LPERR05G18460, LPERR08G15050, LPERR05G13070, LPERR07G13570, LPERR09G09770, LPERR05G03230, LPERR06G04490, LPERR04G19560, LPERR08G18960, LPERR04G00510, LPERR02G26950, LPERR08G13680, LPERR11G15420, LPERR12G11110, LPERR04G20470, LPERR02G13180, LPERR02G21370, LPERR08G18160,
LPERR03G01070, LPERR07G17220, LPERR08G02820, LPERR03G06690, LPERR01G18140, LPERR04G16860, LPERR02G17010, LPERR09G02620, LPERR12G04480, LPERR01G06860, LPERR03G06620, LPERR05G21780, LPERR08G11010, LPERR07G00510, LPERR10G14580, LPERR03G30820, LPERR03G12800, LPERR01G09090, LPERR09G15480, LPERR11G03640, LPERR12G13120, LPERR01G00080, LPERR04G25780, LPERR07G05070, LPERR04G19670,
LPERR01G36330, LPERR03G23250, LPERR02G28260, LPERR05G01010, LPERR08G14270, LPERR01G35920, LPERR07G20040, LPERR03G27630, LPERR02G11190, LPERR03G34330, LPERR05G15970, LPERR08G06630, LPERR05G22920, LPERR02G16550, LPERR03G02010, LPERR12G10080, LPERR08G05000, LPERR04G13320, LPERR03G16120, LPERR02G03740, LPERR12G05210, LPERR07G16950, LPERR10G15290, LPERR09G02080, LPERR08G00250,
LPERR07G00840, LPERR01G18550, LPERR05G00820, LPERR02G08050, LPERR02G29480, LPERR08G16990, LPERR03G32760, LPERR04G14030, LPERR04G24900, LPERR08G08220, LPERR09G06070, LPERR04G18810, LPERR04G19040, LPERR10G02150, LPERR02G02760, LPERR02G16680, LPERR01G24080, LPERR12G16820, LPERR03G32900, LPERR03G24230, LPERR02G20250, LPERR02G08200, LPERR03G32710, LPERR10G09100, LPERR07G03050,
LPERR01G25590, LPERR09G02280, LPERR02G29610, LPERR04G01990, LPERR05G20850, LPERR02G30940, LPERR09G02700, LPERR04G03380, LPERR01G05220, LPERR05G04140, LPERR03G22850, LPERR03G23620, LPERR01G35680, LPERR02G30560, LPERR03G06330, LPERR06G03800, LPERR09G01020, LPERR02G00710, LPERR03G16740, PURA, LPERR04G17570, LPERR08G01520, LPERR06G23000, LPERR03G16800, LPERR08G00430,
LPERR03G26070, LPERR11G14480, LPERR03G10620, LPERR03G25890, LPERR02G02140, LPERR02G29050, LPERR06G19620, LPERR02G21570, LPERR05G22800, LPERR06G05010, LPERR01G36280, LPERR02G24170, LPERR01G37650, LPERR01G18070, LPERR01G33940, EPlLPEG00000001474, LPERR04G04960, LPERR05G13820, LPERR09G12500, LPERR07G01630, LPERR01G34250, LPERR07G03340, LPERR05G04050, LPERR12G13170, LPERR08G19120,
LPERR03G29520, LPERR03G22180, LPERR04G17910, LPERR06G06550, LPERR01G28550, LPERR04G11780, LPERR03G16710, LPERR01G03360, LPERR05G10730, LPERR07G23270, LPERR06G09500, LPERR02G17110, LPERR11G02160, LPERR02G08140, LPERR03G25960, LPERR06G00510, LPERR02G02050, LPERR01G26380, LPERR05G06390, LPERR01G06720, LPERR12G01700, LPERR01G05490, LPERR01G05190, LPERR11G04610, LPERR07G23530,
LPERR01G28190, LPERR02G02750, LPERR08G05980, LPERR04G22330, LPERR06G22600, LPERR12G15500, LPERR03G23080, LPERR03G28470, LPERR02G23160, EPlLPEG00000000650, LPERR04G11630, LPERR01G03350, LPERR01G03580, LPERR08G06740, LPERR07G19360, LPERR08G04970, LPERR07G21990, LPERR03G29090, LPERR04G11040, LPERR03G07080, LPERR08G16640, EPlLPEG00000001107, LPERR08G16260, LPERR04G09610, LPERR06G23290,
LPERR03G12870, LPERR03G16320, LPERR09G08570, LPERR03G33290, LPERR02G16190, LPERR12G16540, LPERR02G27040, LPERR02G24910, LPERR08G07020, LPERR02G27010, LPERR03G11820, LPERR05G12770, LPERR07G18300, LPERR03G26310, LPERR03G10410, LPERR07G06410, LPERR05G04840, LPERR03G29330, LPERR08G18560, LPERR08G07980, LPERR06G17610, LPERR11G18190, LPERR02G01280, EPlLPEG00000001440, LPERR01G00590,
LPERR06G04100, LPERR01G05450, LPERR02G26180, LPERR01G24470, LPERR08G19610, LPERR03G28300, EPlLPEG00000001227, LPERR03G28460, LPERR08G19360, LPERR03G28200, LPERR07G01620, LPERR06G14900, LPERR07G09720, LPERR03G33520, LPERR07G03920, LPERR01G37830, LPERR03G03390, LPERR01G10180, LPERR04G18890, LPERR12G11900, LPERR04G11220, LPERR12G07010, LPERR02G23140, LPERR03G01010, LPERR05G21470,
LPERR01G02940, LPERR02G01770, LPERR02G19550, LPERR11G08030, LPERR10G15370, LPERR07G21810, LPERR01G37520, LPERR03G12260, LPERR04G19970, LPERR04G22560, LPERR12G15850, LPERR03G06530, LPERR06G08990, LPERR01G36710, LPERR01G32550, LPERR06G03240, LPERR11G06360, LPERR06G21050, LPERR02G15110, LPERR05G23610, LPERR04G26390, LPERR02G23800, LPERR06G20870, LPERR06G15050, LPERR02G25960,
LPERR10G14430, LPERR01G03390, LPERR01G25850, LPERR08G03500, LPERR10G13670, LPERR12G03880, LPERR05G03610, LPERR05G03090, LPERR10G14370, LPERR02G08750, LPERR03G11120, LPERR03G16750, LPERR04G20660, LPERR01G35900, LPERR10G04570, LPERR05G19390, LPERR11G07170, LPERR01G36530, LPERR02G17370, LPERR05G05710, LPERR03G35080, LPERR03G05380, LPERR02G00940, LPERR10G01800, LPERR02G05290,
LPERR02G22930, LPERR03G08880, LPERR01G04450, LPERR03G25860, LPERR03G25770, LPERR06G22320, LPERR04G00290, LPERR03G14020, LPERR12G16000, LPERR06G12840, LPERR07G22560, LPERR01G31900, LPERR06G10490, LPERR01G06750, LPERR04G10600, LPERR04G08290, LPERR02G02660, LPERR04G23130
